Organism: Sus scrofa

Inferred computationally, by protein orthology, from the curated human pathway; names of forms and residue numbers follow that pathway's proteins.

Steps in order:

Reaction 1: Activated Phospholipase C beta-1 hydrolyzes 1-Phosphatidyl-D-myo-inositol 4,5-bisphosphate
Inputs: PIP2 [plasma membrane] + H2O [cytosol]
Outputs: IP3 [cytosol] + H+ [cytosol] + DAG [plasma membrane]
Catalyst: PLC beta1,2,3:G-alpha(q):GTP [plasma membrane], C-type glycerophospholipase activity (active unit: PLC beta1,2,3) (EC 3.1.4.3)
Where:
  PIP2 = 1-phosphatidyl-1D-myo-inositol 4,5-bisphosphate(5-)
  IP3 = 1D-myo-inositol 1,4,5-trisphosphate(6-)
  DAG = 1,2-diacyl-sn-glycerol
  PLC beta1,2,3:G-alpha(q):GTP = complex of G-alpha(q) 11,14,15,Q:GTP, PLC beta1,2,3
  G-alpha(q) 11,14,15,Q:GTP = complex of GTP, G(q) alpha 11,14,15,Q
  G(q) alpha 11,14,15,Q = any of GNA11, GNA14, GNAQ
  PLC beta1,2,3 = any of PLCB1, PLCB2, PLCB3
PMID: 2841328, 11588141
Next: step 2

Reaction 2: Diacylgycerol activates Protein kinase C, alpha type
Inputs: PRKCA [cytosol] + DAG [plasma membrane]
Outputs: Protein Kinase C, alpha type: DAG [plasma membrane]
Catalyst: PRKCA [cytosol], diacylglycerol binding
Where:
  Protein Kinase C, alpha type: DAG = complex of PRKCA, DAG
PMID: 11997388, 11588141
Next: step 3
Leads on, in another pathway, to: Activated PKC-alpha activate MMP3

Reaction 3: Protein kinase C, alpha type phosphorylates MARCKS
Inputs: MARCKS [plasma membrane] + 4 ATP [cytosol]
Outputs: 4 ADP [cytosol] + phospho-MARCKS [plasma membrane]
Catalyst: Protein Kinase C, alpha type: DAG [plasma membrane], protein serine/threonine kinase activity (active unit: PRKCA) (EC 2.7.11.-)
Where:
  phospho-MARCKS: with O-phospho-L-serine at 159, O-phospho-L-serine at 163, O-phospho-L-serine at 167, O-phospho-L-serine at 170
PMID: 8132675, 1527003, 9808756, 17081983, 7989336, 11588141

Participating genes (8): GNA11, GNA14, GNAQ, MARCKS, PLCB1, PLCB2, PLCB3, PRKCA

Name of the pathway: Acetylcholine regulates insulin secretion
Reactome R-SSC-399997; GO: positive regulation of insulin secretion (GO:0032024)

Parent pathway: Regulation of insulin secretion

PMID: 12161432, 11588141